# Virion - Adenovirus - Vidua macroura (Pin-tailed whydah)
KEGG pathway vmc03267
Organism: Vidua macroura (Pin-tailed whydah) (Eukaryotes > Animals > Birds > Passeriformes)
Genes are placed on KEGG's reference pathway by orthology. The organism may not use every step.
Only part of this genome's gene assignments is listed here.
Class: Genetic Information Processing > Information processing in viruses

Genes:
CD86 (128803766): CD86 antigen [K05413]
